# Flagellar assembly - Curtobacterium flaccumfaciens pv. flaccumfaciens P990
KEGG pathway cqf02040
Organism: Curtobacterium flaccumfaciens pv. flaccumfaciens P990 (Prokaryotes > Bacteria > Actinomycetota > Curtobacterium)
Genes are placed on KEGG's reference pathway by orthology. The organism may not use every step.
Class: Cellular Processes > Cell motility

Genes
  fliE (GBG65_16235): flagellar hook-basal body complex protein FliE [K02408]
  fliF (GBG65_16230): flagellar M-ring protein FliF [K02409]
  fliG (GBG65_16225): flagellar motor switch protein FliG [K02410]
  GBG65_16220: hypothetical protein [K02411]
  GBG65_16215: FliI/YscN family ATPase [K02412; EC 7.4.2.8]
  GBG65_16210: flagellar export protein FliJ [K02413]
  GBG65_16090: hypothetical protein [K02416]
  fliN (GBG65_16085): flagellar motor switch protein FliN [K02417]
  GBG65_16080: FliO/MopB family protein [K02418]
  fliP (GBG65_16075): flagellar type III secretion system pore protein FliP [K02419]
  fliQ (GBG65_16070): flagellar biosynthesis protein FliQ [K02420]
  GBG65_16065: flagellar biosynthetic protein FliR [K02421]
  GBG65_16055: FHIPEP family type III secretion protein [K02400]
  GBG65_16060: EscU/YscU/HrcU family type III secretion system export apparatus switch protein [K02401]
  GBG65_16245: flagellar biosynthesis protein FlgB [K02387]
  GBG65_16240: flagellar basal-body rod protein FlgC [K02388]
  GBG65_16195: flagellar hook capping protein [K02389]
  GBG65_16190: flagellar hook protein FlgE [K02390]
  flgK (GBG65_16280): flagellar hook-associated protein FlgK [K02396]
  flgL (GBG65_16285): flagellar hook-associated protein 3 [K02397]
  GBG65_16265: flagellin [K02406]
  fliD (GBG65_16260): flagellar filament capping protein FliD [K02407]
  fliS (GBG65_16255): flagellar export chaperone FliS [K02422]
  GBG65_16095: flagellar motor protein MotB [K02557]
  GBG65_07670: sigma-70 family RNA polymerase sigma factor [K03086]
  GBG65_16485: RNA polymerase sigma factor [K03086]
  GBG65_16270: sigma-70 family RNA polymerase sigma factor [K02405]
